# Enzyme classification > EC_2 transferases > EC_2.4 glycosyltransferase

Organism: Daucus carota
Source: MapMan bin assignment (PLAZA 5.0)

Genes assigned to this bin (185):
DCAR_029321, DCAR_032071, DCAR_029083, DCAR_011672, DCAR_006580, DCAR_032312, DCAR_021269, DCAR_023779, DCAR_015281, DCAR_015014, DCAR_029555, DCAR_026819, DCAR_029631, DCAR_025245, DCAR_016266, DCAR_001676, DCAR_008050, DCAR_006368, DCAR_015013, DCAR_025835, DCAR_021605, DCAR_021608, DCAR_017966, DCAR_006364, DCAR_031091,
DCAR_031688, DCAR_012056, DCAR_019074, DCAR_032111, DCAR_024847, DCAR_025243, DCAR_029796, DCAR_019462, DCAR_021201, DCAR_023836, DCAR_003602, DCAR_032373, DCAR_011425, DCAR_020282, DCAR_009723, DCAR_009826, DCAR_005250, DCAR_015015, DCAR_018969, DCAR_023837, DCAR_023835, DCAR_027505, DCAR_000267, DCAR_001780, DCAR_028242,
DCAR_021041, DCAR_029684, DCAR_020797, DCAR_007788, DCAR_028043, DCAR_018223, DCAR_026545, DCAR_029204, DCAR_025244, DCAR_030285, DCAR_011212, DCAR_028050, DCAR_018783, DCAR_002665, DCAR_015435, DCAR_028044, DCAR_012655, DCAR_011213, DCAR_009822, DCAR_005724, DCAR_001675, DCAR_020277, DCAR_004729, DCAR_018226, DCAR_013311,
DCAR_009015, DCAR_018033, DCAR_029629, DCAR_021313, DCAR_032073, DCAR_019425, DCAR_029201, DCAR_009902, DCAR_023781, DCAR_031684, DCAR_009699, DCAR_005920, DCAR_008261, DCAR_020961, DCAR_011964, DCAR_031780, DCAR_014516, DCAR_018225, DCAR_005722, DCAR_021990, DCAR_004269, DCAR_011963, DCAR_019071, DCAR_016419, DCAR_020521,
DCAR_028681, DCAR_029084, DCAR_009014, DCAR_029198, DCAR_032044, DCAR_012622, DCAR_017662, DCAR_013800, DCAR_018032, DCAR_029197, DCAR_028816, DCAR_030304, DCAR_005923, DCAR_028246, DCAR_005737, DCAR_029182, DCAR_024936, DCAR_013312, DCAR_008076, DCAR_021606, DCAR_017660, DCAR_029082, DCAR_010780, DCAR_029685, DCAR_005378,
DCAR_029086, DCAR_020962, DCAR_028053, DCAR_019073, DCAR_013307, DCAR_020283, DCAR_018968, DCAR_032191, DCAR_018933, DCAR_020800, DCAR_021872, DCAR_020823, DCAR_013305, DCAR_029151, DCAR_014706, DCAR_021393, DCAR_031689, DCAR_028046, DCAR_026654, DCAR_005921, DCAR_005903, DCAR_021871, DCAR_019039, DCAR_032074, DCAR_013306,
DCAR_018224, DCAR_021607, DCAR_005458, DCAR_001779, DCAR_013308, DCAR_019205, DCAR_020278, DCAR_032372, DCAR_018934, DCAR_006360, DCAR_031691, DCAR_008260, DCAR_021312, DCAR_009839, DCAR_021225, DCAR_008259, DCAR_018711, DCAR_029085, DCAR_012695, DCAR_010951, DCAR_008815, DCAR_024848, DCAR_031685, DCAR_024849, DCAR_019245,
DCAR_009825, DCAR_014179, DCAR_028047, DCAR_032424, DCAR_009778, DCAR_003494, DCAR_029820, DCAR_028036, DCAR_005922, DCAR_016707

Identifier: 50.2.4
Parent bin: Enzyme classification > EC_2 transferases
